One subsystem of EMBL GEMs Loktanella cinnabarina LL 001, a genome-scale metabolic model of Loktanella cinnabarina LL 001: 105 reactions and 11 genes.
The model file names no subsystems; reactions are grouped by the subsystem or pathway that their identifiers have in BiGG, VMH, KEGG or MetaCyc, so a group may be only a fragment of its pathway.

reaction | equation | compartment | EC | gene rule | PMID
2-acyl-glycerophospho-ethanolamine acyltransferase (n-C12:0) | 2-Acyl-sn-glycero-3-phosphoethanolamine (n-C12:0) + ATP + Dodecanoate (n-C12:0) → AMP + Phosphatidylethanolamine (didodecanoyl, n-C12:0) + Diphosphate | cytosol | - | - | -
2-acyl-glycerophospho-ethanolamine acyltransferase (n-C14:1) | 2-Acyl-sn-glycero-3-phosphoethanolamine (n-C14:1) + ATP + Tetradecenoate (n-C14:1) → AMP + Phosphatidylethanolamine (ditetradec-7-enoyl, n-C14:1) + Diphosphate | cytosol | - | - | -
2-acyl-glycerophospho-ethanolamine acyltransferase (n-C16:1) | 2-Acyl-sn-glycero-3-phosphoethanolamine (n-C16:1) + ATP + Hexadecenoate (n-C16:1) → AMP + Phosphatidylethanolamine (dihexadec-9enoyl, n-C16:1) + Diphosphate | cytosol | - | - | -
2-acyl-glycerophospho-ethanolamine acyltransferase (n-C18:1) | 2-Acyl-sn-glycero-3-phosphoethanolamine (n-C18:1) + ATP + Octadecenoate (n-C18:1) → AMP + Phosphatidylethanolamine (dioctadec-11-enoyl, n-C18:1) + Diphosphate | cytosol | - | - | -
Acyl-(acyl carrier protein):phosphate acyltransferase (C14:0) | H+ + Myristoyl-ACP (n-C14:0ACP) + Phosphate → Acyl carrier protein + Tetradecanoyl-phosphate (n-C14:0) | cytosol | - | - | -
Acyl-phosphate:glycerol-3-phosphate acyltransferase (C14:0) | Glycerol 3-phosphate + Tetradecanoyl-phosphate (n-C14:0) → 1-tetradecanoyl-sn-glycerol 3-phosphate + H+ + Phosphate | cytosol | - | WP_021693636.1 | -
1-tetradecanoyl-sn-glycerol 3-phosphate O-acyltransferase (n-C14:0) | 1-tetradecanoyl-sn-glycerol 3-phosphate + Myristoyl-ACP (n-C14:0ACP) → Acyl carrier protein + 1,2-ditetradecanoyl-sn-glycerol 3-phosphate | cytosol | 2.3.1.51 | - | -
CDP-diacylglycerol synthetase (n-C14:0) | CTP + H+ + 1,2-ditetradecanoyl-sn-glycerol 3-phosphate → CDP-1,2-ditetradecanoylglycerol + Diphosphate | cytosol | 2.7.7.41 | WP_081698582.1 | -
Phosphatidylglycerol synthase (n-C14:0) | CDP-1,2-ditetradecanoylglycerol + Glycerol 3-phosphate → CMP + H+ + Phosphatidylglycerophosphate (ditetradecanoyl, n-C14:0) | cytosol | - | WP_045320084.1 | -
Phosphatidylglycerol phosphate phosphatase (n-C14:0) | H2O + Phosphatidylglycerophosphate (ditetradecanoyl, n-C14:0) → Phosphatidylglycerol (ditetradecanoyl, n-C14:0) + Phosphate | cytosol | - | WP_021692590.1 or WP_021694512.1 | -
Phosphatidylserine syntase (n-C14:0) | CDP-1,2-ditetradecanoylglycerol + L-Serine → CMP + H+ + Phosphatidylserine (ditetradecanoyl, n-C14:0) | cytosol | - | - | -
Phosphatidylserine decarboxylase (n-C14:0) | H+ + Phosphatidylserine (ditetradecanoyl, n-C14:0) → CO2 + Phosphatidylethanolamine (ditetradecanoyl, n-C14:0) | cytosol | - | - | -
Phosphatidate phosphatase (n-C14:0) | H2O + 1,2-ditetradecanoyl-sn-glycerol 3-phosphate → 1,2-Diacyl-sn-glycerol (ditetradecanoyl, n-C14:0) + Phosphate | cytosol | - | WP_021692590.1 | -
Diacylglycerol kinase (n-C14:0) | 1,2-Diacyl-sn-glycerol (ditetradecanoyl, n-C14:0) + ATP → ADP + H+ + 1,2-ditetradecanoyl-sn-glycerol 3-phosphate | cytosol | - | WP_045320176.1 | -
Lysophospholipase L2 (2-acylglycerophosphoethanolamine, n-C16:0) | 2-Acyl-sn-glycero-3-phosphoethanolamine (n-C16:0) + H2O → Sn-Glycero-3-phosphoethanolamine + H+ + Hexadecanoate (n-C16:0) | cytosol | 3.1.1.5 | WP_045319505.1 | -
Glycerophosphodiester phosphodiesterase (Glycerophosphoethanolamine) | Sn-Glycero-3-phosphoethanolamine + H2O → Ethanolamine + Glycerol 3-phosphate + H+ | cytosol | 3.1.4.46 | WP_021695510.1 | -
Glycerol-3-phosphate acyltransferase (C12:0) | Dodecanoyl-ACP (n-C12:0ACP) + Glycerol 3-phosphate → 1-dodecanoyl-sn-glycerol 3-phosphate + Acyl carrier protein | cytosol | 2.3.1.15 | WP_021693693.1 | -
1-tetradecanoyl-sn-glycerol 3-phosphate O-acyltransferase (n-C12:0) | 1-dodecanoyl-sn-glycerol 3-phosphate + Dodecanoyl-ACP (n-C12:0ACP) → Acyl carrier protein + 1,2-didodecanoyl-sn-glycerol 3-phosphate | cytosol | 2.3.1.51 | - | -
CDP-diacylglycerol synthetase (n-C12:0) | CTP + H+ + 1,2-didodecanoyl-sn-glycerol 3-phosphate → CDP-1,2-didodecanoylglycerol + Diphosphate | cytosol | 2.7.7.41 | WP_081698582.1 | -
Phosphatidylglycerol synthase (n-C12:0) | CDP-1,2-didodecanoylglycerol + Glycerol 3-phosphate → CMP + H+ + Phosphatidylglycerophosphate (didodecanoyl, n-C12:0) | cytosol | 2.7.8.5 | WP_045320084.1 | -
Phosphatidylglycerol phosphate phosphatase (n-C14:0) | H2O + Phosphatidylglycerophosphate (didodecanoyl, n-C12:0) → Phosphatidylglycerol (didodecanoyl, n-C12:0) + Phosphate | cytosol | 3.1.3.27 | WP_021692590.1 or WP_021694512.1 | -
Phosphatidate phosphatase (n-C12:0) | H2O + 1,2-didodecanoyl-sn-glycerol 3-phosphate → 1,2-Diacyl-sn-glycerol (didodecanoyl, n-C12:0) + Phosphate | cytosol | - | WP_021692590.1 | -
Diacylglycerol kinase (n-C12:0) | 1,2-Diacyl-sn-glycerol (didodecanoyl, n-C12:0) + ATP → ADP + H+ + 1,2-didodecanoyl-sn-glycerol 3-phosphate | cytosol | - | WP_045320176.1 | -
Glycerol-3-phosphate acyltransferase (C16:0) | Glycerol 3-phosphate + Palmitoyl-ACP (n-C16:0ACP) → 1-hexadecanoyl-sn-glycerol 3-phosphate + Acyl carrier protein | cytosol | 2.3.1.15 | WP_021693693.1 | -
1-hexadecanoyl-sn-glycerol 3-phosphate O-acyltransferase (n-C16:0) | 1-hexadecanoyl-sn-glycerol 3-phosphate + Palmitoyl-ACP (n-C16:0ACP) → Acyl carrier protein + 1,2-dihexadecanoyl-sn-glycerol 3-phosphate | cytosol | 2.3.1.51 | - | -
CDP-diacylglycerol synthetase (n-C16:0) | CTP + H+ + 1,2-dihexadecanoyl-sn-glycerol 3-phosphate → CDP-1,2-dihexadecanoylglycerol + Diphosphate | cytosol | 2.7.7.41 | WP_081698582.1 | -
CDPPT160 | CDP-1,2-dihexadecanoylglycerol + Myo-Inositol → CMP + H+ + Phosphatidyl 1D myo inositol | cytosol | - | - | -
Phosphatidylglycerol synthase (n-C16:0) | CDP-1,2-dihexadecanoylglycerol + Glycerol 3-phosphate → CMP + H+ + Phosphatidylglycerophosphate (dihexadecanoyl, n-C16:0) | cytosol | 2.7.8.5 | WP_045320084.1 | -
Phosphatidylglycerol phosphate phosphatase (n-C16:0) | H2O + Phosphatidylglycerophosphate (dihexadecanoyl, n-C16:0) → Phosphatidylglycerol (dihexadecanoyl, n-C16:0) + Phosphate | cytosol | 3.1.3.27 | WP_021692590.1 or WP_021694512.1 | -
Phosphatidylserine syntase (n-C16:0) | CDP-1,2-dihexadecanoylglycerol + L-Serine → CMP + H+ + Phosphatidylserine (dihexadecanoyl, n-C16:0) | cytosol | 2.7.8.8 | - | -
Phosphatidylserine decarboxylase (n-C16:0) | H+ + Phosphatidylserine (dihexadecanoyl, n-C16:0) → CO2 + Phosphatidylethanolamine (dihexadecanoyl, n-C16:0) | cytosol | 4.1.1.65 | - | -
Phosphatidate phosphatase (n-C16:0) | H2O + 1,2-dihexadecanoyl-sn-glycerol 3-phosphate → 1,2-Diacyl-sn-glycerol (dihexadecanoyl, n-C16:0) + Phosphate | cytosol | 3.1.3.4 | WP_021692590.1 | -
Diacylglycerol kinase (n-C16:0) | 1,2-Diacyl-sn-glycerol (dihexadecanoyl, n-C16:0) + ATP → ADP + H+ + 1,2-dihexadecanoyl-sn-glycerol 3-phosphate | cytosol | 2.7.1.107 | WP_045320176.1 | -
Glycerol-3-phosphate acyltransferase (C18:0) | Glycerol 3-phosphate + Octadecanoyl-ACP (n-C18:0ACP) → 1-octadecanoyl-sn-glycerol 3-phosphate + Acyl carrier protein | cytosol | 2.3.1.15 | WP_021693693.1 | -
1-octadecanoyl-sn-glycerol 3-phosphate O-acyltransferase (n-C18:0) | 1-octadecanoyl-sn-glycerol 3-phosphate + Octadecanoyl-ACP (n-C18:0ACP) → Acyl carrier protein + 1,2-dioctadecanoyl-sn-glycerol 3-phosphate | cytosol | 2.3.1.51 | - | -
CDP-diacylglycerol synthetase (n-C18:0) | CTP + H+ + 1,2-dioctadecanoyl-sn-glycerol 3-phosphate → CDP-1,2-dioctadecanoylglycerol + Diphosphate | cytosol | 2.7.7.41 | WP_081698582.1 | -
Phosphatidylglycerol synthase (n-C18:0) | CDP-1,2-dioctadecanoylglycerol + Glycerol 3-phosphate → CMP + H+ + Phosphatidylglycerophosphate (dioctadecanoyl, n-C18:0) | cytosol | 2.7.8.5 | WP_045320084.1 | -
Phosphatidylglycerol phosphate phosphatase (n-C18:0) | H2O + Phosphatidylglycerophosphate (dioctadecanoyl, n-C18:0) → Phosphatidylglycerol (dioctadecanoyl, n-C18:0) + Phosphate | cytosol | 3.1.3.27 | WP_021692590.1 or WP_021694512.1 | -
Phosphatidylserine syntase (n-C18:0) | CDP-1,2-dioctadecanoylglycerol + L-Serine → CMP + H+ + Phosphatidylserine (dioctadecanoyl, n-C18:0) | cytosol | 2.7.8.8 | - | -
Phosphatidylserine decarboxylase (n-C18:0) | H+ + Phosphatidylserine (dioctadecanoyl, n-C18:0) → CO2 + Phosphatidylethanolamine (dioctadecanoyl, n-C18:0) | cytosol | 4.1.1.65 | - | -
Phosphatidate phosphatase (n-C18:0) | H2O + 1,2-dioctadecanoyl-sn-glycerol 3-phosphate → 1,2-Diacyl-sn-glycerol (dioctadecanoyl, n-C18:0) + Phosphate | cytosol | - | WP_021692590.1 | -
Diacylglycerol kinase (n-C18:0) | 1,2-Diacyl-sn-glycerol (dioctadecanoyl, n-C18:0) + ATP → ADP + H+ + 1,2-dioctadecanoyl-sn-glycerol 3-phosphate | cytosol | - | WP_045320176.1 | -
Glycerol-3-phosphate acyltransferase (C18:1) | Glycerol 3-phosphate + Cis-octadec-11-enoyl-[acyl-carrier protein] (n-C18:1) → 1-octadec-11-enoyl-sn-glycerol 3-phosphate + Acyl carrier protein | cytosol | 2.3.1.15 | WP_021693693.1 | -
1-octadec-7-enoyl-sn-glycerol 3-phosphate O-acyltransferase (n-C18:1) | 1-octadec-11-enoyl-sn-glycerol 3-phosphate + Cis-octadec-11-enoyl-[acyl-carrier protein] (n-C18:1) → Acyl carrier protein + 1,2-dioctadec-11-enoyl-sn-glycerol 3-phosphate | cytosol | 2.3.1.51 | - | -
CDP-diacylglycerol synthetase (n-C18:1) | CTP + H+ + 1,2-dioctadec-11-enoyl-sn-glycerol 3-phosphate → CDP-1,2-dioctadec-11-enoylglycerol + Diphosphate | cytosol | 2.7.7.41 | WP_081698582.1 | -
Phosphatidylglycerol synthase (n-C18:1) | CDP-1,2-dioctadec-11-enoylglycerol + Glycerol 3-phosphate → CMP + H+ + Phosphatidylglycerophosphate (dioctadec-11-enoyl, n-C18:1) | cytosol | 2.7.8.5 | WP_045320084.1 | -
Phosphatidylglycerol phosphate phosphatase (n-C18:1) | H2O + Phosphatidylglycerophosphate (dioctadec-11-enoyl, n-C18:1) → Phosphatidylglycerol (dioctadec-11-enoyl, n-C18:1) + Phosphate | cytosol | 3.1.3.27 | WP_021692590.1 or WP_021694512.1 | -
Phosphatidate phosphatase (n-C18:1) | H2O + 1,2-dioctadec-11-enoyl-sn-glycerol 3-phosphate → 1,2-Diacyl-sn-glycerol (dioctadec-11-enoyl, n-C18:1) + Phosphate | cytosol | - | WP_021692590.1 | -
Diacylglycerol kinase (n-C18:1) | 1,2-Diacyl-sn-glycerol (dioctadec-11-enoyl, n-C18:1) + ATP → ADP + H+ + 1,2-dioctadec-11-enoyl-sn-glycerol 3-phosphate | cytosol | - | WP_045320176.1 | -
Phosphatidylglycerol synthase (n-C14:1) | CDP-1,2-ditetradec-7-enoylglycerol + Glycerol 3-phosphate → CMP + H+ + Phosphatidylglycerophosphate (ditetradec-7-enoyl, n-C14:1) | cytosol | - | WP_045320084.1 | -
Phosphatidylglycerol phosphate phosphatase (n-C14:1) | H2O + Phosphatidylglycerophosphate (ditetradec-7-enoyl, n-C14:1) → Phosphatidylglycerol (ditetradec-7-enoyl, n-C14:1) + Phosphate | cytosol | - | WP_021692590.1 or WP_021694512.1 | -
Phosphatidylglycerol synthase (n-C16:1) | CDP-1,2-dihexadec-9-enoylglycerol + Glycerol 3-phosphate → CMP + H+ + Phosphatidylglycerophosphate (dihexadec-9-enoyl, n-C16:1) | cytosol | 2.7.8.5 | WP_045320084.1 | -
Phosphatidylglycerol phosphate phosphatase (n-C16:1) | H2O + Phosphatidylglycerophosphate (dihexadec-9-enoyl, n-C16:1) → Phosphatidylglycerol (dihexadec-9-enoyl, n-C16:1) + Phosphate | cytosol | 3.1.3.27 | WP_021692590.1 or WP_021694512.1 | -
Lysophospholipase L2 (2-acylglycerophosphoethanolamine, n-C18:0) | 2-Acyl-sn-glycero-3-phosphoethanolamine (n-C18:0) + H2O → Sn-Glycero-3-phosphoethanolamine + H+ + Octadecanoate (n-C18:0) | cytosol | 3.1.1.5 | WP_045319505.1 | -
Phosphatidylglycerol phosphate phosphatase (periplasm, n-C14:0) | H2O + Phosphatidylglycerophosphate (didodecanoyl, n-C12:0) → Phosphatidylglycerol (didodecanoyl, n-C12:0) + Phosphate | periplasm | 3.1.3.27 | WP_021692590.1 or WP_021694512.1 | -
Cardiolipin synthase (periplasmic, n-C12:0) | 2 Phosphatidylglycerol (didodecanoyl, n-C12:0) ⇌ Cardiolipin (tetradodecanoyl, n-C12:0) + Glycerol | periplasm | - | WP_081698541.1 | -
Cardiolipin hydrolase (periplasm, n-C12:0) | Cardiolipin (tetradodecanoyl, n-C12:0) + H2O → H+ + 1,2-didodecanoyl-sn-glycerol 3-phosphate + Phosphatidylglycerol (didodecanoyl, n-C12:0) | periplasm | - | - | -
Phosphatidate phosphatase (periplasmic, n-C12:0) | H2O + 1,2-didodecanoyl-sn-glycerol 3-phosphate → 1,2-Diacyl-sn-glycerol (didodecanoyl, n-C12:0) + Phosphate | periplasm | - | WP_021692590.1 | -
Phospholipase A2 (phosphatidate, n-C12:0) (periplasm) | H2O + 1,2-didodecanoyl-sn-glycerol 3-phosphate → 1-dodecanoyl-sn-glycerol 3-phosphate + Dodecanoate (n-C12:0) + H+ | periplasm | 3.1.1.4 | - | -
Lysophospholipase L1 (2-acylglycerophosphotidate, n-C12:0) (periplasm) | 1-dodecanoyl-sn-glycerol 3-phosphate + H2O → Dodecanoate (n-C12:0) + Glycerol 3-phosphate + H+ | periplasm | 3.1.1.5 | WP_045319881.1 | -
Cardiolipin synthase (periplasmic, n-C14:0) | 2 Phosphatidylglycerol (ditetradecanoyl, n-C14:0) ⇌ Cardiolipin (tetratetradecanoyl, n-C14:0) + Glycerol | periplasm | - | WP_081698541.1 | -
Cardiolipin hydrolase (periplasm, n-C14:0) | Cardiolipin (tetratetradecanoyl, n-C14:0) + H2O → H+ + 1,2-ditetradecanoyl-sn-glycerol 3-phosphate + Phosphatidylglycerol (ditetradecanoyl, n-C14:0) | periplasm | - | - | -
Phosphatidate phosphatase (periplasmic, n-C14:0) | H2O + 1,2-ditetradecanoyl-sn-glycerol 3-phosphate → 1,2-Diacyl-sn-glycerol (ditetradecanoyl, n-C14:0) + Phosphate | periplasm | - | WP_021692590.1 | -
Cardiolipin synthase (periplasmic, n-C14:1) | 2 Phosphatidylglycerol (ditetradec-7-enoyl, n-C14:1) ⇌ Cardiolipin (tetratetradec-7-enoyl, n-C14:1) + Glycerol | periplasm | - | WP_081698541.1 | -
Cardiolipin hydrolase (periplasm, n-C14:1) | Cardiolipin (tetratetradec-7-enoyl, n-C14:1) + H2O → H+ + 1,2-ditetradec-7-enoyl-sn-glycerol 3-phosphate + Phosphatidylglycerol (ditetradec-7-enoyl, n-C14:1) | periplasm | - | - | -
Phosphatidate phosphatase (periplasmic, n-C14:1) | H2O + 1,2-ditetradec-7-enoyl-sn-glycerol 3-phosphate → 1,2-Diacyl-sn-glycerol (ditetradec-7-enoyl, n-C14:1) + Phosphate | periplasm | - | WP_021692590.1 | -
Cardiolipin synthase (periplasmic, n-C16:0) | 2 Phosphatidylglycerol (dihexadecanoyl, n-C16:0) ⇌ Cardiolipin (tetrahexadecanoyl, n-C16:0) + Glycerol | periplasm | - | WP_081698541.1 | -
Cardiolipin hydrolase (periplasm, n-C16:0) | Cardiolipin (tetrahexadecanoyl, n-C16:0) + H2O → H+ + 1,2-dihexadecanoyl-sn-glycerol 3-phosphate + Phosphatidylglycerol (dihexadecanoyl, n-C16:0) | periplasm | - | - | -
Phosphatidate phosphatase (periplasmic, n-C16:0) | H2O + 1,2-dihexadecanoyl-sn-glycerol 3-phosphate → 1,2-Diacyl-sn-glycerol (dihexadecanoyl, n-C16:0) + Phosphate | periplasm | 3.1.3.4 | WP_021692590.1 | -
Phospholipase A2 (phosphatidate, n-C16:0) (periplasm) | H2O + 1,2-dihexadecanoyl-sn-glycerol 3-phosphate → 1-hexadecanoyl-sn-glycerol 3-phosphate + H+ + Hexadecanoate (n-C16:0) | periplasm | 3.1.1.4 | - | -
Lysophospholipase L1 (2-acylglycerophosphotidate, n-C16:0) (periplasm) | 1-hexadecanoyl-sn-glycerol 3-phosphate + H2O → Glycerol 3-phosphate + H+ + Hexadecanoate (n-C16:0) | periplasm | 3.1.1.5 | WP_045319881.1 | -
Cardiolipin synthase (periplasmic, n-C16:1) | 2 Phosphatidylglycerol (dihexadec-9-enoyl, n-C16:1) ⇌ Cardiolipin (tetrahexadec-9-enoyl, n-C16:1) + Glycerol | periplasm | - | WP_081698541.1 | -
Cardiolipin hydrolase (periplasm, n-C16:1) | Cardiolipin (tetrahexadec-9-enoyl, n-C16:1) + H2O → H+ + 1,2-dihexadec-9-enoyl-sn-glycerol 3-phosphate + Phosphatidylglycerol (dihexadec-9-enoyl, n-C16:1) | periplasm | - | - | -
Phosphatidate phosphatase (periplasmic, n-C16:1) | H2O + 1,2-dihexadec-9-enoyl-sn-glycerol 3-phosphate → 1,2-Diacyl-sn-glycerol (dihexadec-9-enoyl, n-C16:1) + Phosphate | periplasm | - | WP_021692590.1 | -
Cardiolipin synthase (periplasmic, n-C18:0) | 2 Phosphatidylglycerol (dioctadecanoyl, n-C18:0) ⇌ Cardiolipin (tetraoctadecanoyl, n-C18:0) + Glycerol | periplasm | - | WP_081698541.1 | -
Cardiolipin hydrolase (periplasm, n-C18:0) | Cardiolipin (tetraoctadecanoyl, n-C18:0) + H2O → H+ + 1,2-dioctadecanoyl-sn-glycerol 3-phosphate + Phosphatidylglycerol (dioctadecanoyl, n-C18:0) | periplasm | - | - | -
Phosphatidate phosphatase (periplasmic, n-C18:0) | H2O + 1,2-dioctadecanoyl-sn-glycerol 3-phosphate → 1,2-Diacyl-sn-glycerol (dioctadecanoyl, n-C18:0) + Phosphate | periplasm | - | WP_021692590.1 | -
Phospholipase A2 (phosphatidate, n-C18:0) (periplasm) | H2O + 1,2-dioctadecanoyl-sn-glycerol 3-phosphate → 1-octadecanoyl-sn-glycerol 3-phosphate + H+ + Octadecanoate (n-C18:0) | periplasm | 3.1.1.4 | - | -
Lysophospholipase L1 (2-acylglycerophosphotidate, n-C18:0) (periplasm) | 1-octadecanoyl-sn-glycerol 3-phosphate + H2O → Glycerol 3-phosphate + H+ + Octadecanoate (n-C18:0) | periplasm | 3.1.1.5 | WP_045319881.1 | -
Cardiolipin synthase (periplasmic, n-C18:1) | 2 Phosphatidylglycerol (dioctadec-11-enoyl, n-C18:1) ⇌ Cardiolipin (tetraoctadec-11-enoyl, n-C18:1) + Glycerol | periplasm | - | WP_081698541.1 | -
Cardiolipin hydrolase (periplasm, n-C18:1) | Cardiolipin (tetraoctadec-11-enoyl, n-C18:1) + H2O → H+ + 1,2-dioctadec-11-enoyl-sn-glycerol 3-phosphate + Phosphatidylglycerol (dioctadec-11-enoyl, n-C18:1) | periplasm | - | - | -
Phosphatidate phosphatase (periplasmic, n-C18:1) | H2O + 1,2-dioctadec-11-enoyl-sn-glycerol 3-phosphate → 1,2-Diacyl-sn-glycerol (dioctadec-11-enoyl, n-C18:1) + Phosphate | periplasm | - | WP_021692590.1 | -
Phospholipase A2 (phosphatidate, n-C18:1) (periplasm) | H2O + 1,2-dioctadec-11-enoyl-sn-glycerol 3-phosphate → 1-octadec-11-enoyl-sn-glycerol 3-phosphate + H+ + Octadecenoate (n-C18:1) | periplasm | - | - | -
Lysophospholipase L1 (2-acylglycerophosphotidate, n-C18:1) (periplasm) | 1-octadec-11-enoyl-sn-glycerol 3-phosphate + H2O → Glycerol 3-phosphate + H+ + Octadecenoate (n-C18:1) | periplasm | - | WP_045319881.1 | -
Phosphatidylglycerol phosphate phosphatase (periplasm, n-C14:0) | H2O + Phosphatidylglycerophosphate (ditetradecanoyl, n-C14:0) → Phosphatidylglycerol (ditetradecanoyl, n-C14:0) + Phosphate | periplasm | - | WP_021692590.1 or WP_021694512.1 | -
Phosphatidylglycerol phosphate phosphatase (periplasm, n-C14:1) | H2O + Phosphatidylglycerophosphate (ditetradec-7-enoyl, n-C14:1) → Phosphatidylglycerol (ditetradec-7-enoyl, n-C14:1) + Phosphate | periplasm | - | WP_021692590.1 or WP_021694512.1 | -
Phosphatidylglycerol phosphate phosphatase (periplasm, n-C16:0) | H2O + Phosphatidylglycerophosphate (dihexadecanoyl, n-C16:0) → Phosphatidylglycerol (dihexadecanoyl, n-C16:0) + Phosphate | periplasm | 3.1.3.27 | WP_021692590.1 or WP_021694512.1 | -
Phosphatidylglycerol phosphate phosphatase (periplasm, n-C16:1) | H2O + Phosphatidylglycerophosphate (dihexadec-9-enoyl, n-C16:1) → Phosphatidylglycerol (dihexadec-9-enoyl, n-C16:1) + Phosphate | periplasm | 3.1.3.27 | WP_021692590.1 or WP_021694512.1 | -
Phosphatidylglycerol phosphate phosphatase (periplasm, n-C18:0) | H2O + Phosphatidylglycerophosphate (dioctadecanoyl, n-C18:0) → Phosphatidylglycerol (dioctadecanoyl, n-C18:0) + Phosphate | periplasm | 3.1.3.27 | WP_021692590.1 or WP_021694512.1 | -
Phosphatidylglycerol phosphate phosphatase (periplasm, n-C18:1) | H2O + Phosphatidylglycerophosphate (dioctadec-11-enoyl, n-C18:1) → Phosphatidylglycerol (dioctadec-11-enoyl, n-C18:1) + Phosphate | periplasm | 3.1.3.27 | WP_021692590.1 or WP_021694512.1 | -
Phospholipase A1 (phosphatidylethanolamine, n-C12:0) (periplasm) | H2O + Phosphatidylethanolamine (didodecanoyl, n-C12:0) → 2-Acyl-sn-glycero-3-phosphoethanolamine (n-C12:0) + Dodecanoate (n-C12:0) + H+ | periplasm | - | - | -
Phospholipase A1 (phosphatidylethanolamine, n-C14:1) (periplasm) | H2O + Phosphatidylethanolamine (ditetradec-7-enoyl, n-C14:1) → 2-Acyl-sn-glycero-3-phosphoethanolamine (n-C14:1) + H+ + Tetradecenoate (n-C14:1) | periplasm | - | - | -
Phospholipase A1 (phosphatidylethanolamine, n-C16:0) (periplasm) | H2O + Phosphatidylethanolamine (dihexadecanoyl, n-C16:0) → 2-Acyl-sn-glycero-3-phosphoethanolamine (n-C16:0) + H+ + Hexadecanoate (n-C16:0) | periplasm | 3.1.1.32 | - | -
Phospholipase A1 (phosphatidylethanolamine, n-C16:1) (periplasm) | H2O + Phosphatidylethanolamine (dihexadec-9enoyl, n-C16:1) → 2-Acyl-sn-glycero-3-phosphoethanolamine (n-C16:1) + H+ + Hexadecenoate (n-C16:1) | periplasm | - | - | -
Phospholipase A1 (phosphatidylethanolamine, n-C18:0) (periplasm) | H2O + Phosphatidylethanolamine (dioctadecanoyl, n-C18:0) → 2-Acyl-sn-glycero-3-phosphoethanolamine (n-C18:0) + H+ + Octadecanoate (n-C18:0) | periplasm | 3.1.1.32 | - | -
Phospholipase A1 (phosphatidylethanolamine, n-C18:1) (periplasm) | H2O + Phosphatidylethanolamine (dioctadec-11-enoyl, n-C18:1) → 2-Acyl-sn-glycero-3-phosphoethanolamine (n-C18:1) + H+ + Octadecenoate (n-C18:1) | periplasm | - | - | -
Phospholipase A2 (phosphatidylethanolamine, n-C14:0) (periplasm) | H2O + Phosphatidylethanolamine (ditetradecanoyl, n-C14:0) → 1-Acyl-sn-glycero-3-phosphoethanolamine (n-C14:0) + H+ + Tetradecanoate (n-C14:0) | periplasm | - | - | -
Lysophospholipase L1 (2-acylglycerophosphoethanolamine, n-C14:0) (periplasm) | 1-Acyl-sn-glycero-3-phosphoethanolamine (n-C14:0) + H2O → Sn-Glycero-3-phosphoethanolamine + H+ + Tetradecanoate (n-C14:0) | periplasm | - | WP_045319881.1 | -
Sulfite reductase | 5 H+ + 3 Nicotinamide adenine dinucleotide - reduced + Sulfite → 3 H2O + Hydrogen sulfide + 3 Nicotinamide adenine dinucleotide | cytosol | - | - | -
Diacylglycerol kinase (n-C14:1) | 1,2-Diacyl-sn-glycerol (ditetradec-7-enoyl, n-C14:1) + ATP → ADP + H+ + 1,2-ditetradec-7-enoyl-sn-glycerol 3-phosphate | cytosol | - | WP_045320176.1 | -
CDP-diacylglycerol synthetase (n-C14:1) | CTP + H+ + 1,2-ditetradec-7-enoyl-sn-glycerol 3-phosphate → CDP-1,2-ditetradec-7-enoylglycerol + Diphosphate | cytosol | 2.7.7.41 | WP_081698582.1 | -
Phosphatidate phosphatase (n-C14:1) | H2O + 1,2-ditetradec-7-enoyl-sn-glycerol 3-phosphate → 1,2-Diacyl-sn-glycerol (ditetradec-7-enoyl, n-C14:1) + Phosphate | cytosol | - | WP_021692590.1 | -
Diacylglycerol kinase (n-C16:1) | 1,2-Diacyl-sn-glycerol (dihexadec-9-enoyl, n-C16:1) + ATP → ADP + H+ + 1,2-dihexadec-9-enoyl-sn-glycerol 3-phosphate | cytosol | - | WP_045320176.1 | -
CDP-diacylglycerol synthetase (n-C16:1) | CTP + H+ + 1,2-dihexadec-9-enoyl-sn-glycerol 3-phosphate → CDP-1,2-dihexadec-9-enoylglycerol + Diphosphate | cytosol | 2.7.7.41 | WP_081698582.1 | -
Phosphatidate phosphatase (n-C16:1) | H2O + 1,2-dihexadec-9-enoyl-sn-glycerol 3-phosphate → 1,2-Diacyl-sn-glycerol (dihexadec-9-enoyl, n-C16:1) + Phosphate | cytosol | - | WP_021692590.1 | -

Subsystem: Glycerophospholipid metabolism